One subsystem of Gut microbiome atlas model msp_0252, a genome-scale metabolic model of unclassified Ruminiclostridium (metagenomic species pangenome msp_0252): 3 reactions.
The model file names no subsystems; reactions are grouped by the subsystem or pathway that their identifiers have in BiGG, VMH, KEGG or MetaCyc, so a group may be only a fragment of its pathway.

reaction | equation | compartment | EC | gene rule | PMID
3-Fumarylpyruvate acylhydrolase | H2O + 3-Fumarylpyruvate -> Pyruvate + H+ + Fumarate | cytosol | 3.7.1.5 | - | -
4-Hydroxyphenylacetate:CoA ligase (AMP-forming) | ATP + CoA + H+ + 4-Hydroxyphenylacetate -> PPi + AMP + 4-Hydroxyphenylacetyl-CoA | cytosol | 6.2.1.30, 6.2.1.- | - | -
3,4-Dihydroxyphenylethyleneglycol:NAD+ oxidoreductase | NADH + H+ + 3,4-Dihydroxymandelaldehyde -> NAD + 3,4-Dihydroxyphenylethyleneglycol | cytosol | 1.1.1.1 | - | -

Subsystem: Tyrosine metabolism